Unassigned in Curvibacter gracilis ATCC BAA 807
Subsystem of AGORA2 Curvibacter gracilis ATCC BAA 807, a genome-scale metabolic model of Curvibacter gracilis ATCC BAA 807, version 2.01. It holds 5 reactions and 4 genes.

reaction | equation | compartment | EC | gene rule | PMID
Propanoate:CoA ligase (AMP-forming) irreversible | ATP + H+ + Propionate → Propinol adenylate + Diphosphate | cytosol | - | L880_RS0118390 | -
Propinol Adenylate:Coa Ligase (AMP-Forming) Ec:6.2.1.17 Ec:6.2.1.1 | Propinol adenylate + CoA ⇌ AMP + H+ + Propanoyl-CoA | cytosol | 6.2.1.17 | L880_RS0118390 | -
ATP:(R)-Glycerate 3-Phosphotransferase Ec:2.7.1.31 | ATP + D-glycerate → 3-Phospho-D-glycerate + ADP + H+ | cytosol | 2.7.1.31 | L880_RS0126285 | -
Isocitrate:NADP+ Oxidoreductase (Decarboxylating) Ec:1.1.1.42 | Isocitrate + NADP+ ⇌ oxalatosuccinate(3-) + H+ + NADPH | cytosol | 1.1.1.42 | L880_RS0129310 or L880_RS0115725 | -
Oxalosuccinate:NADP+ Oxidoreductase (Decarboxylating) Ec:1.1.1.42 | oxalatosuccinate(3-) + H+ → 2-Oxoglutarate + CO2 | cytosol | 1.1.1.42 | L880_RS0129310 or L880_RS0115725 | -

Genes: L880_RS0129310, L880_RS0115725, L880_RS0118390, L880_RS0126285